Organism: Gemmiger formicilis. Proteins placed by automatic annotation (unreviewed entries).

Sub-pathway: GMP from XMP (L-Gln route)
Step 1 of 1: GMP synthase (glutamine-hydrolyzing) (EC 6.3.5.2). Genes: guaA (SAMN02745178_02092, A0A1T4XPG6)
  XMP + L-glutamine + ATP + H2O = GMP + L-glutamate + AMP + diphosphate + 2 H(+) [RHEA:11680]

Pathway: GMP biosynthesis (purine metabolism) in Gemmiger formicilis.
